Pathway: Cadherin signaling - Empidonax traillii (willow flycatcher)
KEGG pathway etl04519
Organism: Empidonax traillii (willow flycatcher) (Eukaryotes > Animals > Birds > Passeriformes)
Genes are placed on KEGG's reference pathway by orthology. The organism may not use every step.

[Interactions and regulation (reference wiring, genes placed by orthology)]
- The complex of WASF1 + ABI2 + BRK1 + NCKAP1 + CYFIP2/CYFIP1 activates ARPC5L group (ARPC5L, ARPC5, ARPC4, ARPC3, ARPC1A, ARPC1B, ACTR3, ACTR2, ARPC2, 114069440 [ACTR3]).
- ARPC5L group activates ACTB/ACTG1/114059764 [ACTB_G1].
- WNT16 group (WNT16, WNT4, WNT1, WNT2, WNT2B, WNT3, WNT5A, WNT5B, WNT6, WNT7A, WNT8B, WNT8A, WNT10A, WNT11, WNT9B, WNT9A, 114072342 [WNT3], 114068280 [WNT7], 114065165 [WNT11]) activates the complex of LRP5/LRP6 + FZD10 group (FZD10, FZD9, FZD5, FZD8, FZD3, FZD7, FZD1, FZD4, FZD6, 114070733 [FZD2]).
- The complex of LRP5/LRP6 + FZD10 group activates DVL3/DVL1.
- DVL3/DVL1 inhibits the complex of GSK3B + AXIN1/AXIN2 + APC/APC2.
- CDH2 group (CDH2, CDH4, CDH5, CDH7, CDH8, CDH10, CDH11, CDH12, CDH13, CDH15, CDH17, CDH19, CDH26, CDH23, CDH22, CDH1, 114062298 [CDH20]) dissociates from CTNND1/CTNND2 and CTNNB1.
- CTNND1/CTNND2 activates VAV3/VAV2.
- CTNND1/CTNND2 inhibits RHOA.
- VAV3/VAV2 activates CDC42 and RAC1/RAC2/RAC3.
- RHOA activates ROCK1/ROCK2.
- ROCK1/ROCK2 indirectly activates CHUK/IKBKB.
- CHUK/IKBKB phosphorylates NFKBIA.
- NFKBIA dissociates from NFKB1.
- CTNNB1 indirectly activates CTNNB1.
- CTNNB1 dissociates from CTNNA3/CTNNA1.
- CTNNB1 activates the complex of LEF1 group (LEF1, TCF7, TCF7L2, TCF7L1) + CREBBP/EP300.
- CTNNA3/CTNNA1 inhibits CHUK/IKBKB.
- GSK3B inhibits CTNNB1 by phosphorylation.
- The complex of 114069640 [PCDHA] + 114069642 [PCDHB] group (114069642 [PCDHB], 114071750 [PCDHB], 114072058 [PCDHB], 114072368 [PCDHB], 114072971 [PCDHB]) + 114068935 [PCDHGC] inhibits PTK2.
- 114068935 [PCDHGC] indirectly activates AXIN1/AXIN2.
- AXIN1/AXIN2 activates the complex of GSK3B + APC/APC2 + CSNK1A1.
- 114068935 [PCDHGC] inhibits CTNNB1.
- RAC1/RAC2/RAC3 activates WASF1.
- PPP1R1B inhibits PPP1CC/PPP1CA/PPP1CB.
- CDH2 group binds CTNNB1, JUP and CTNND1/CTNND2.
- CDH2 group activates EGFR/114070427 [ERBB2], FGFR1, MET, FLT4/KDR, IGF1R and PDGFRA/PDGFRB.
- CTNND1/CTNND2 activates ARHGAP35.
- ARHGAP35 inhibits RHOA.
- JUP binds CTNNA3/CTNNA1.
- CTNNA3/CTNNA1 binds LIMD1/WTIP, ACTB/ACTG1/114059764 [ACTB_G1] and FMN1 group (FMN1, AFDN, LIMA1, TJP1, VCL, ACTN1).
- CTNNA3/CTNNA1 activates the complex of WWC1 + NF2/114060496 [NF2].
- LIMD1/WTIP indirectly activates the complex of TEAD1/TEAD4/TEAD3 + YAP1/WWTR1/114070500 [YAP1].
- LIMD1/WTIP inhibits the complex of LATS2/LATS1 + MOB1B/MOB1A.
- The complex of LATS2/LATS1 + MOB1B/MOB1A inhibits the complex of TEAD1/TEAD4/TEAD3 + YAP1/WWTR1/114070500 [YAP1] by phosphorylation.
- FMN1 group binds ACTB/ACTG1/114059764 [ACTB_G1].
- CTNNB1 binds CTNNA3/CTNNA1.
- WWC1 activates the complex of LATS2/LATS1 + MOB1B/MOB1A.
- NF2/114060496 [NF2] activates the complex of SAV1 + STK3.
- The complex of SAV1 + STK3 activates LATS2/LATS1 by phosphorylation.
- PCDH7 group (PCDH7, PCDH9, PCDH20, PCDH1, PCDH11X) inhibits PPP1CC/PPP1CA/PPP1CB and CTNNB1.
- PCDH18 group (PCDH18, PCDH17, PCDH19, PCDH10, PCDH12, PCDH8, 114059774 [PCDH12_17_18]) indirectly activates the complex of GSK3B + APC/APC2 + CSNK1A1.
- PCDH18 group activates TAOK3/TAOK1.
- PCDH18 group binds CDH2/CDH11.
- TAOK3/TAOK1 activates MAP2K3 by phosphorylation.
- MAP2K3 activates MAPK11 group (MAPK11, MAPK12, MAPK13, MAPK14) by phosphorylation.
- MAPK11 group activates the complex of CDH2 + PCDH18 group + TAOK3/TAOK1.
- EGFR/114070427 [ERBB2] indirectly activates RRAS2 group (RRAS2, MRAS, HRAS, KRAS, NRAS).
- RRAS2 group activates RAF1.
- RAF1 activates MAP2K1/MAP2K2 by phosphorylation.
- MAP2K1/MAP2K2 activates MAPK1 by phosphorylation.
- PCDH18 group binds CDH2 and the complex of WASF1 + ABI2 + BRK1 + NCKAP1 + CYFIP2/CYFIP1.
- The complex of WASF1 + ABI2 + BRK1 + NCKAP1 + CYFIP2/CYFIP1 activates ARPC5L group.
- ACTB/ACTG1/114059764 [ACTB_G1] indirectly activates CDH2 and GABRR3 group (GABRR3, GABRR2, GABRA1, GABRA6, GABRA2, GABRA3, GABRB2, GABRB3, GABRB1, GABRD, GABRG2, GABRG3, GABRP, 114063769 [GABRR], 114061883 [GABRA], 114063496 [GABRA], 114068343 [GABRA], 114068630 [GABRE], 114061886 [GABRG], 114071844 [GABRP], 114068636 [GABRQ]).
- PCDH18 group binds GABRR3 group.
- ERBIN inhibits SHOC2.
- SHOC2 activates RRAS2 group.
- PKP1 inhibits the complex of YWHAZ group (YWHAZ, YWHAQ, YWHAB, YWHAE, YWHAH, YWHAG) + YAP1/WWTR1/114070500 [YAP1].
- PKP2 indirectly activates YAP1/WWTR1/114070500 [YAP1].
- PCDH15 binds CDH23.
- CDH23 binds USH1C/USH1G.
- USH1C/USH1G binds MYO1E group (MYO1E, MYO1B, MYO1C, MYO1H, MYO1D, MYO1F, MYO1A, MYO7A).
- CDH23 binds PCDH15.
- PCDH15 binds the complex of LHFPL4 group (LHFPL4, LHFPL2, LHFPL6, LHFPL3) + TMIE + TMC1 group (TMC1, TMC5, TMC7, TMC3, TMC6, TMC2) + CIB2.
- WNT16 group activates the complex of LRP5/LRP6 + FZD10 group.
- The complex of LRP5/LRP6 + FZD10 group indirectly activates CTNNB1.
- CTNNB1 activates the complex of LEF1 group + CREBBP/EP300.
- The complex of DSG2/114057186 [DSG4] + DSC1 binds the complex of PKP3/PKP1/PKP2 + DSP + JUP.
- The complex of DSG2/114057186 [DSG4] + DSC1 indirectly activates GJA1 and SCN3B group (SCN3B, SCN2B, SCN4B, 114073305 [SCN1B]).
- The complex of PKP3/PKP1/PKP2 + DSP + JUP binds DES group (DES, VIM, 114069260 [KRT1], 114069268 [KRT1]).
- JUP inhibits CTNNB1.
- CELSR3/114072408 [CELSR2] binds the complex of CELSR3/114072408 [CELSR2] + VANGL1/VANGL2.
- FAT3/FAT1/FAT2 binds ATN1/RERE, ABI2 group (ABI2, NCKAP1, CYFIP2, CYFIP1, BRK1, WASF1) and EVL/ENAH.
- VANGL1/VANGL2 activates PRICKLE2/PRICKLE1.
- WNT5A group (WNT5A, WNT5B, WNT11, 114065165 [WNT11]) activates the complex of CELSR3/114072408 [CELSR2] + FZD10 group.
- The complex of CELSR3/114072408 [CELSR2] + FZD10 group activates the complex of DVL3/DVL1 + ANKRD6.
- The complex of DVL3/DVL1 + ANKRD6 activates DAAM2/DAAM1.
- The complex of DVL3/DVL1 + ANKRD6 indirectly activates RAC1/RAC2/RAC3.
- DAAM2/DAAM1 dissociates from RHOA.
- RHOA indirectly activates MAPK8/MAPK10/MAPK9.
- RAC1/RAC2/RAC3 indirectly activates MAPK8/MAPK10/MAPK9.

[Genes]
- WNT2 (114062355): wingless-type MMTV integration site family, member 2 [K00182]
- WNT2B (114063117): wingless-type MMTV integration site family, member 2 [K00182]
- WNT3 (114067377): wingless-type MMTV integration site family, member 3 [K00312]
- 114072342: wingless-type MMTV integration site family, member 3 [K00312]
- WNT4 (114066847): wingless-type MMTV integration site family, member 4 [K00408]
- WNT5A (114057953): wingless-type MMTV integration site family, member 5 [K00444]
- WNT5B (114069222): wingless-type MMTV integration site family, member 5 [K00444]
- WNT6 (114055668): wingless-type MMTV integration site family, member 6 [K00445]
- WNT7A (114067661): wingless-type MMTV integration site family, member 7 [K00572]
- 114068280: wingless-type MMTV integration site family, member 7 [K00572]
- WNT8B (114054724): wingless-type MMTV integration site family, member 8 [K00714]
- WNT8A (114065213): wingless-type MMTV integration site family, member 8 [K00714]
- WNT9B (114067380): wingless-type MMTV integration site family, member 9 [K01064]
- WNT9A (114068859): wingless-type MMTV integration site family, member 9 [K01064]
- WNT10A (114055327): wingless-type MMTV integration site family, member 10 [K01357]
- WNT11 (114059658): wingless-type MMTV integration site family, member 11 [K01384]
- 114065165: wingless-type MMTV integration site family, member 11 [K01384]
- WNT16 (114068511): wingless-type MMTV integration site family, member 16 [K01558]
- APC (114054675): adenomatous polyposis coli protein [K02085]
- APC2 (114066385): adenomatous polyposis coli protein 2 isoform X1 [K02085]
- CTNNB1 (114065619): catenin beta 1 [K02105]
- AXIN1 (114057037): axin 1 [K02157]
- 114070733: frizzled 2 [K02235]
- FZD3 (114068424): frizzled 3 [K02329]
- DVL3 (114060820): segment polarity protein dishevelled [K02353]
- DVL1 (114065248): segment polarity protein dishevelled [K02353]
- FZD4 (114063518): frizzled 4 [K02354]
- FZD5 (114055733): frizzled 5/8 [K02375]
- FZD8 (114062943): frizzled 5/8 [K02375]
- FZD6 (114057320): frizzled 6 [K02376]
- FZD7 (114055723): frizzled 1/7 [K02432]
- FZD1 (114062123): frizzled 1/7 [K02432]
- NFKB1 (114068171): nuclear factor NF-kappa-B p105 subunit [K02580]
- TCF7 (114063910): transcription factor 7 [K02620]
- HRAS (114064818): GTPase HRas [K02833]
- FZD10 (114061038): frizzled 9/10 [K02842]
- FZD9 (114063786): frizzled 9/10 [K02842]
- LRP5 (114056745): low-density lipoprotein receptor-related protein 5 isoform X1 [K03068]
- LRP6 (114064987): low-density lipoprotein receptor-related protein 6 isoform X1 [K03068]
- GSK3B (114055112): glycogen synthase kinase-3 beta isoform X1 [K03083; EC 2.7.11.26]
- WNT1 (114071074): wingless-type MMTV integration site family, member 1 [K03209]
- EGFR (114057239): epidermal growth factor receptor isoform X1 [K04361; EC 2.7.10.1]
- FGFR1 (114066493): fibroblast growth factor receptor 1 isoform X1 [K04362; EC 2.7.10.1]
- PDGFRA (114058301): platelet-derived growth factor receptor alpha [K04363; EC 2.7.10.1]
- RAF1 (114059216): RAF proto-oncogene serine/threonine-protein kinase isoform X1 [K04366; EC 2.7.11.1]
- MAP2K1 (114055284): dual specificity mitogen-activated protein kinase kinase 1 [K04368; EC 2.7.12.2]
- MAP2K2 (114068839): dual specificity mitogen-activated protein kinase kinase 2 [K04369; EC 2.7.12.2]
- MAPK1 (114061800): mitogen-activated protein kinase 1 [K04371; EC 2.7.11.24]
- AXIN2 (114060683): axin 2 [K04385]
- RAC1 (114065927): ras-related C3 botulinum toxin substrate 1 isoform X1 [K04392]
- CDC42 (114066848): cell division control protein 42 homolog isoform X1 [K04393]
- STK3 (114066049): serine/threonine kinase 3 [K04412]
- TAOK3 (114056598): thousand and one amino acid protein kinase [K04429; EC 2.7.11.1]
- TAOK1 (114061236): thousand and one amino acid protein kinase [K04429; EC 2.7.11.1]
- MAP2K3 (114060189): mitogen-activated protein kinase kinase 3 [K04432; EC 2.7.12.2]
- MAPK8 (114054718): mitogen-activated protein kinase 8 isoform X1 [K04440; EC 2.7.11.24]
- MAPK10 (114059149): mitogen-activated protein kinase 10 isoform X1 [K04440; EC 2.7.11.24]
- MAPK9 (114065198): mitogen-activated protein kinase 9 isoform X1 [K04440; EC 2.7.11.24]
- MAPK11 (114062949): p38 MAP kinase [K04441; EC 2.7.11.24]
- MAPK12 (114062955): p38 MAP kinase [K04441; EC 2.7.11.24]
- MAPK13 (114065754): p38 MAP kinase [K04441; EC 2.7.11.24]
- MAPK14 (114065755): p38 MAP kinase [K04441; EC 2.7.11.24]
- CHUK (114067570): inhibitor of nuclear factor kappa-B kinase subunit alpha [K04467; EC 2.7.11.10]
- TCF7L1 (114070472): transcription factor 7-like 1 [K04490]
- TCF7L2 (114057387): transcription factor 7-like 2 [K04491]
- LEF1 (114057906): lymphoid enhancer-binding factor 1 [K04492]
- CREBBP (114057019): CREB-binding protein isoform X1 [K04498; EC 2.3.1.48]
- EP300 (114058048): histone acetyltransferase p300 [K04498; EC 2.3.1.48]
- PSEN1 (114055470): presenilin 1 [K04505; EC 3.4.23.-]
- VANGL1 (114055101): vang-like [K04510]
- VANGL2 (114072244): vang-like [K04510]
- PRICKLE2 (114061702): prickle [K04511]
- PRICKLE1 (114062221): prickle [K04511]
- DAAM2 (114065195): disheveled-associated activator of morphogenesis 2 [K04512]
- DAAM1 (114069010): disheveled-associated activator of morphogenesis 1 isoform X1 [K04512]
- RHOA (114058660): transforming protein RhoA [K04513]
- ROCK1 (114056505): rho-associated protein kinase 1 isoform X1 [K04514; EC 2.7.11.39]
- PSEN2 (114073549): presenilin 2 [K04522; EC 3.4.23.-]
- 114072408: cadherin EGF LAG seven-pass G-type receptor 2 [K04601]
- CELSR3 (114057920): cadherin EGF LAG seven-pass G-type receptor 3 [K04602]
- NFKBIA (114065291): NF-kappa-B inhibitor alpha [K04734]
- 114073305: voltage-gated sodium channel type I beta [K04845]
- SCN2B (114056272): voltage-gated sodium channel type II beta [K04846]
- SCN3B (114059535): voltage-gated sodium channel type III beta [K04847]
- SCN4B (114056256): voltage-gated sodium channel type IV beta [K04848]
- 114070427: receptor tyrosine-protein kinase erbB-2-like [K05083; EC 2.7.10.1]
- IGF1R (114054644): insulin-like growth factor 1 receptor [K05087; EC 2.7.10.1]
- PDGFRB (114063193): platelet-derived growth factor receptor beta [K05089; EC 2.7.10.1]
- FLT4 (114063191): FMS-like tyrosine kinase 4 [K05097; EC 2.7.10.1]
- KDR (114058319): kinase insert domain protein receptor [K05098; EC 2.7.10.1]
- MET (114062356): proto-oncogene tyrosine-protein kinase Met [K05099; EC 2.7.10.1]
- RYK (114054790): RYK receptor-like tyrosine kinase [K05128; EC 2.7.10.1]
- GABRA1 (114061849): gamma-aminobutyric acid receptor subunit alpha [K05175]
- GABRA6 (114061852): gamma-aminobutyric acid receptor subunit alpha [K05175]
- 114061883: gamma-aminobutyric acid receptor subunit alpha [K05175]
- GABRA2 (114061884): gamma-aminobutyric acid receptor subunit alpha [K05175]
- 114063496: gamma-aminobutyric acid receptor subunit alpha [K05175]
- 114068343: gamma-aminobutyric acid receptor subunit alpha [K05175]
- GABRA3 (114068631): gamma-aminobutyric acid receptor subunit alpha [K05175]
- GABRB2 (114061853): gamma-aminobutyric acid receptor subunit beta [K05181]
- GABRB3 (114063495): gamma-aminobutyric acid receptor subunit beta [K05181]
- GABRB1 (114065711): gamma-aminobutyric acid receptor subunit beta [K05181]
- GABRD (114063174): gamma-aminobutyric acid receptor subunit delta [K05184]
- 114068630: gamma-aminobutyric acid receptor subunit epsilon [K05185]
- GABRG2 (114061847): gamma-aminobutyric acid receptor subunit gamma [K05186]
- 114061886: gamma-aminobutyric acid receptor subunit gamma [K05186]
- GABRG3 (114068344): gamma-aminobutyric acid receptor subunit gamma [K05186]
- GABRP (114068192): gamma-aminobutyric acid receptor subunit pi [K05189]
- 114071844: gamma-aminobutyric acid receptor subunit pi [K05189]
- GABRR3 (114059640): gamma-aminobutyric acid receptor subunit rho [K05190]
- 114063769: gamma-aminobutyric acid receptor subunit rho [K05190]
- GABRR2 (114063770): gamma-aminobutyric acid receptor subunit rho [K05190]
- 114068636: gamma-aminobutyric acid receptor subunit theta [K05192]
- ATN1 (114058139): atrophin-1 (dentatorubral-pallidoluysian atrophy protein) [K05626]
- RERE (114056866): arginine-glutamic acid dipeptide repeats protein [K05628]
- CDH1 (114067998): cadherin 1, type 1, E-cadherin [K05689]
- CTNND1 (114063271): catenin (cadherin-associated protein), delta 1 [K05690]
- CTNNA3 (114064013): catenin alpha-3 [K05691]
- CTNNA1 (114065793): catenin alpha-1 [K05691]
- 114059764: actin, cytoplasmic type 5 [K05692]
- ACTB (114060184): actin, cytoplasmic 1 [K05692]
- ACTG1 (114068207): actin, cytoplasmic 2 [K05692]
- ACTN1 (114061337): alpha-actinin-1 isoform X1 [K05699]
- VCL (114063678): vinculin isoform X1 [K05700]
- TJP1 (114064909): tight junction protein 1 [K05701]
- AFDN (114060003): afadin [K05702]
- PTK2 (114061597): focal adhesion kinase 1 isoform X1 [K05725; EC 2.7.10.2]
- VAV3 (114055870): guanine nucleotide exchange factor VAV3 isoform X1 [K05730]
- VAV2 (114059103): guanine nucleotide exchange factor VAV2 isoform X1 [K05730]
- ARHGAP35 (114071940): rho GTPase-activating protein 35 [K05732]
- ENAH (114073699): protein enabled homolog isoform X1 [K05746]
- CYFIP2 (114058331): cytoplasmic FMR1-interacting protein 2 isoform X1 [K05749]
- CYFIP1 (114066258): cytoplasmic FMR1-interacting protein 1 isoform X1 [K05749]
- NCKAP1 (114059431): nck-associated protein 1 isoform X1 [K05750]
- ABI2 (114055762): abl interactor 2 isoform X1 [K05751]
- BRK1 (114058678): protein BRICK1 [K05752]
- WASF1 (114065529): wiskott-Aldrich syndrome protein family member 1 isoform X1 [K05753]
- ARPC5L (114061990): actin-related protein 2/3 complex subunit 5-like protein [K05754]
- ARPC5 (114066108): actin-related protein 2/3 complex subunit 5 [K05754]
- ARPC4 (114056815): actin-related protein 2/3 complex subunit 4 [K05755]
- ARPC3 (114054959): actin-related protein 2/3 complex subunit 3 [K05756]
- ARPC1A (114060185): actin-related protein 2/3 complex subunit 1A [K05757]
- ARPC1B (114060196): actin-related protein 2/3 complex subunit 1B [K05757]
- ARPC2 (114055430): actin-related protein 2/3 complex subunit 2 [K05758]
- PALS1 (114062526): MAGUK p55 subfamily member 5 [K06091]
- MPDZ (114057436): multiple PDZ domain protein [K06095]
- AMOTL2 (114054791): angiomotin like [K06104]
- AMOTL1 (114057253): angiomotin like [K06104]
- NCSTN (114071766): nicastrin [K06171]
- PPP1CC (114055006): serine/threonine-protein phosphatase PP1-gamma catalytic subunit [K06269; EC 3.1.3.16]
- PPP1CA (114063365): serine/threonine-protein phosphatase PP1-alpha catalytic subunit [K06269; EC 3.1.3.16]
- PPP1CB (114064849): serine/threonine-protein phosphatase PP1-beta catalytic subunit [K06269; EC 3.1.3.16]
- CDH5 (114070518): cadherin 5, type 2, VE-cadherin [K06533]
- YWHAE (114060459): 14-3-3 protein epsilon [K06630]
- MOB1B (114060041): MOB kinase activator 1 [K06685]
- MOB1A (114071514): MOB kinase activator 1 [K06685]
- ADAM10 (114056365): disintegrin and metalloproteinase domain-containing protein 10 [K06704; EC 3.4.24.81]
- CDH2 (114059302): cadherin 2, type 1, N-cadherin [K06736]
- CDH4 (114056434): cadherin 4, type 1, R-cadherin [K06797]
- CDH7 (114063732): cadherin 7, type 2 [K06799]
- CDH8 (114065360): cadherin 8, type 2 [K06800]
- CDH10 (114069629): cadherin 10, type 2, T2-cadherin [K06802]
- CDH11 (114069412): cadherin 11, type 2, OB-cadherin [K06803]
- CDH12 (114065296): cadherin 12, type 2, N-cadherin 2 [K06804]
- CDH19 (114063154): cadherin 19, type 2 [K06806]
- 114062298: cadherin 20, type 2 [K06807]
- CDH13 (114060974): cadherin 13, H-cadherin [K06808]
- CDH15 (114068295): cadherin 15, M-cadherin [K06809]
- CDH17 (114061760): cadherin 17, LI cadherin [K06811]
- CDH22 (114063009): cadherin 22 [K06812]
- CDH23 (114062200): cadherin 23 [K06813]
- IKBKB (114066442): inhibitor of nuclear factor kappa-B kinase subunit beta isoform X1 [K07209; EC 2.7.11.10]
- GJA1 (114066034): gap junction alpha-1 protein [K07372]
- DSG2 (114057194): desmoglein-2 [K07597]
- 114057186: desmoglein 4 [K07599]
- DSC1 (114057189): desmocollin 2 [K07601]
- 114069260: keratin, type I cytoskeletal 19-like [K07604]
- 114069268: keratin, type I cytoskeletal 19 [K07604]
- VIM (114066706): vimentin [K07606]
- DES (114055050): desmin [K07610]
- KRAS (114068618): GTPase KRas isoform X1 [K07827]
- NRAS (114064402): GTPase NRas [K07828]
- RRAS2 (114060401): ras-related protein R-Ras2 [K07830]
- MRAS (114055508): LOW QUALITY PROTEIN: ras-related protein M-Ras [K07831]
- RAC2 (114055413): ras-related C3 botulinum toxin substrate 2 [K07860]
- RAC3 (114060329): ras-related C3 botulinum toxin substrate 3 isoform X1 [K07861]
- LATS2 (114057761): serine/threonine-protein kinase LATS1/2 [K08791; EC 2.7.11.1]
- LATS1 (114059193): serine/threonine-protein kinase LATS1/2 [K08791; EC 2.7.11.1]
- CSNK1A1 (114066728): casein kinase I isoform X1 [K08957; EC 2.7.11.1]
- TEAD1 (114056530): transcriptional enhancer factor [K09448]
- TEAD4 (114064248): transcriptional enhancer factor [K09448]
- TEAD3 (114065764): transcriptional enhancer factor [K09448]
- JUP (114071840): junction plakoglobin [K10056]
- MYO1E (114056372): unconventional myosin-Ie isoform X1 [K10356]
- MYO1B (114057453): unconventional myosin-Ib isoform X1 [K10356]
- MYO1C (114060461): unconventional myosin-Ic isoform X1 [K10356]
- MYO1H (114062682): unconventional myosin-Ih [K10356]
- MYO1D (114068660): unconventional myosin-Id [K10356]
- MYO1F (114070860): unconventional myosin-If [K10356]
- MYO1A (114071120): unconventional myosin-Ia [K10356]
- MYO7A (114065459): unconventional myosin-VIIa isoform X1 [K10359]
- FMN1 (114055324): formin 1 [K10367]
- DSP (114064373): desmoplakin isoform X1 [K10381]
- PKP1 (114064783): plakophilin 1 [K10387]
- PKP2 (114062602): plakophilin-2 [K12642]
- ERBIN (114056689): erbb2-interacting protein [K12796]
- PPP1R1B (114071802): protein phosphatase 1 regulatory subunit 1B [K15494]
- YWHAZ (114057328): 14-3-3 protein beta/theta/zeta [K16197]
- YWHAQ (114058977): 14-3-3 protein beta/theta/zeta [K16197]
- YWHAB (114064727): 14-3-3 protein beta/theta/zeta [K16197]
- YWHAH (114056648): 14-3-3 protein gamma/eta [K16198]
- YWHAG (114056708): 14-3-3 protein gamma/eta [K16198]
- 114069640: protocadherin alpha [K16493]
- 114069642: protocadherin beta-16-like [K16494]
- 114071750: protocadherin beta-6-like [K16494]
- 114072058: protocadherin beta-15-like [K16494]
- 114072368: protocadherin beta-15-like [K16494]
- 114072971: protocadherin beta-13-like [K16494]
- 114068935: protocadherin gamma subfamily C [K16497]
- PCDH7 (114059306): protocadherin delta 1 [K16498]
- PCDH9 (114060224): protocadherin delta 1 [K16498]
- PCDH20 (114061947): protocadherin delta 1 [K16498]
- PCDH1 (114066127): protocadherin delta 1 [K16498]
- PCDH11X (114073726): protocadherin delta 1 [K16498]
- PCDH18 (114058396): protocadherin 12/17/18, delta 2 [K16499]
- PCDH17 (114059024): protocadherin 12/17/18, delta 2 [K16499]
- 114059774: protocadherin 12/17/18, delta 2 [K16499]
- PCDH19 (114060711): protocadherin 12/17/18, delta 2 [K16499, K28837]
- PCDH10 (114062476): protocadherin 12/17/18, delta 2 [K16499]
- PCDH12 (114065807): protocadherin 12/17/18, delta 2 [K16499]
- PCDH8 (114070926): protocadherin 12/17/18, delta 2 [K16499]
- PCDH15 (114060291): protocadherin-15 [K16500]
- FAT3 (114064584): protocadherin Fat 1/3 [K16506]
- FAT1 (114065068): protocadherin Fat 1/3 [K16506]
- FAT2 (114065596): protocadherin Fat 1/3 [K16506]
- DCHS2 (114066325): protocadherin-16/23 [K16507]
- DCHS1 (114069905): protocadherin-16/23 [K16507]
- LIMD1 (114061701): LIM domain-containing protein [K16682]
- WTIP (114062749): LIM domain-containing protein [K16682]
- 114060496: merlin [K16684]
- NF2 (114069127): merlin [K16684]
- WWC1 (114061861): protein KIBRA [K16685]
- SAV1 (114070144): scaffold protein salvador [K16686]
- YAP1 (114067048): transcriptional coactivator YAP1 [K16687]
- 114070500: transcriptional coactivator YAP1 [K16687]
- WWTR1 (114061406): WW domain-containing transcription regulator protein 1 [K16820]
- ACTR2 (114054872): actin-related protein 2 isoform X1 [K17260]
- ROCK2 (114061910): rho-associated protein kinase 2 isoform X1 [K17388; EC 2.7.11.39]
- ACTR3 (114066807): actin-related protein 3 [K18584]
- 114069440: actin-related protein 3B [K18584]
- SHOC2 (114058411): leucine-rich repeat protein SHOC2 [K19613]
- ANKRD6 (114063763): ankyrin repeat domain-containing protein 6 [K21435]
- USH1C (114068371): harmonin [K21877]
- USH1G (114063388): Usher syndrome type-1G protein [K21878]
- TMC1 (114056299): LOW QUALITY PROTEIN: transmembrane channel-like protein 1 [K21988]
- TMC5 (114058255): transmembrane channel-like protein 5 [K21988]
- TMC7 (114058257): transmembrane channel-like protein 7 [K21988]
- TMC3 (114059057): transmembrane channel-like protein 3 [K21988]
- TMC6 (114060332): transmembrane channel-like protein 6 isoform X1 [K21988]
- TMC2 (114064228): transmembrane channel-like protein 2 [K21988]
- CDH26 (114056442): cadherin 26 [K22658]
- LIMA1 (114069954): LIM domain and actin-binding protein 1 [K23026]
- EVL (114064451): Ena/VASP-like protein [K23487]
- CTNND2 (114059956): catenin delta-2 [K23491]
- CIB2 (114066694): calcium and integrin-binding family member 2 [K23837]
- LHFPL4 (114056823): LHFPL tetraspan subfamily member 4 protein [K23893]
- LHFPL2 (114056921): LHFPL tetraspan subfamily member 2 protein [K23893]
- LHFPL6 (114059366): LHFPL tetraspan subfamily member 6 protein [K23893]
- LHFPL3 (114059574): LHFPL tetraspan subfamily member 3 protein [K23893]
- TMIE (114070983): transmembrane inner ear expressed protein [K23907]
- PKP3 (114063273): plakophilin 3 [K28841]
